# Novobiocin biosynthesis - Anaeromyxobacter sp. Fw109-5
KEGG pathway afw00401
Organism: Anaeromyxobacter sp. Fw109-5 (Prokaryotes > Bacteria > Myxococcota > Anaeromyxobacter)
The steps and any description are KEGG's general ones. This genome's genes are matched to them by orthology.
Class: Metabolism > Biosynthesis of other secondary metabolites

[Reactions]
L-Tyrosine <=> 3-(4-Hydroxyphenyl)pyruvate. L-Tyrosine + 2-Oxoglutarate <=> 3-(4-Hydroxyphenyl)pyruvate + L-Glutamate (R00734, EC 2.6.1.1, 2.6.1.9). Catalysed by aspartate aminotransferase: Anae109_2066; histidinol-phosphate aminotransferase: Anae109_0323, Anae109_2310.
Prephenate => 3-(4-Hydroxyphenyl)pyruvate. Prephenate + NAD+ <=> 3-(4-Hydroxyphenyl)pyruvate + CO2 + NADH + H+ (R01728, EC 1.3.1.12). Catalysed by prephenate dehydrogenase: Anae109_0203.
